# DNA replication - Gluconobacter albidus
KEGG pathway gal03030
Organism: Gluconobacter albidus (Prokaryotes > Bacteria > Alphaproteobacteria > Gluconobacter)
Genes are placed on KEGG's reference pathway by orthology. The organism may not use every step.
Class: Genetic Information Processing > Replication and repair

Genes:
* A0U94_05385: hypothetical protein [K02342; EC 2.7.7.7]
* A0U94_14790: DNA polymerase III subunit epsilon [K02342; EC 2.7.7.7]
* A0U94_03920: DNA polymerase III subunit epsilon [K02342; EC 2.7.7.7]
* A0U94_07385: DNA polymerase III subunit alpha [K02337; EC 2.7.7.7]
* A0U94_01165: DNA polymerase III subunit gamma/tau [K02343; EC 2.7.7.7]
* A0U94_07075: DNA polymerase III subunit delta' [K02341; EC 2.7.7.7]
* A0U94_09065: DNA polymerase III subunit delta [K02340; EC 2.7.7.7]
* A0U94_08545: DNA polymerase III subunit chi [K02339; EC 2.7.7.7]
* A0U94_07000: DNA polymerase III subunit beta [K02338; EC 2.7.7.7]
* A0U94_06525: hypothetical protein [K02314; EC 5.6.2.3]
* A0U94_13575: replicative DNA helicase [K02314; EC 5.6.2.3]
* A0U94_08630: DNA primase [K02316; EC 2.7.7.101]
* A0U94_14965: hypothetical protein [K03111]
* A0U94_15050: single-stranded DNA-binding protein [K03111]
* A0U94_11925: single-stranded DNA-binding protein [K03111]
* A0U94_07890: ribonuclease HI [K03469; EC 3.1.26.4]
* A0U94_08770: ribonuclease HII [K03470; EC 3.1.26.4]
* A0U94_02700: DNA polymerase I [K02335; EC 2.7.7.7]
* A0U94_07845: DNA ligase (NAD(+)) LigA [K01972; EC 6.5.1.2]
